EMBL GEMs Nitrospira defluvii: Histidine metabolism
Organism: Nitrospira defluvii
10 reactions and 10 genes.
The model file names no subsystems; reactions are grouped by the subsystem or pathway that their identifiers have in BiGG, VMH, KEGG or MetaCyc, so a group may be only a fragment of its pathway.

1. Phosphoribosylpyrophosphate synthetase (PRPPS), EC 2.7.6.1
   ATP + Alpha-D-Ribose 5-phosphate ⇌ AMP + H+ + 5-Phospho-alpha-D-ribose 1-diphosphate  (cytosol)
   Genes: WP_013247374.1

2. ATP phosphoribosyltransferase (ATPPRT), EC 2.4.2.17
   ATP + 5-Phospho-alpha-D-ribose 1-diphosphate → Diphosphate + 1-(5-Phosphoribosyl)-ATP  (cytosol)
   Genes: WP_013247568.1

3. Phosphoribosyl-ATP pyrophosphatase (PRATPP), EC 3.6.1.31
   H2O + 1-(5-Phosphoribosyl)-ATP → H+ + Diphosphate + 1-(5-Phosphoribosyl)-AMP  (cytosol)
   Genes: WP_041187011.1

4. Phosphoribosyl-AMP cyclohydrolase (PRAMPC), EC 3.5.4.19
   H2O + 1-(5-Phosphoribosyl)-AMP → 1-(5-Phosphoribosyl)-5-[(5-phosphoribosylamino)methylideneamino]imidazole-4-carboxamide  (cytosol)
   Genes: WP_041187011.1

5. 1-(5-phosphoribosyl)-5-[(5-phosphoribosylamino)methylideneamino)imidazole-4-carboxamide isomerase (PRMICI), EC 5.3.1.16
   1-(5-Phosphoribosyl)-5-[(5-phosphoribosylamino)methylideneamino]imidazole-4-carboxamide ⇌ 5-[(5-phospho-1-deoxyribulos-1-ylamino)methylideneamino]-1-(5-phosphoribosyl)imidazole-4-carboxamide  (cytosol)
   Genes: WP_013247573.1

6. Imidazole-glycerol-3-phosphate synthase (IG3PS), EC 4.1.3.-
   L-Glutamine + 5-[(5-phospho-1-deoxyribulos-1-ylamino)methylideneamino]-1-(5-phosphoribosyl)imidazole-4-carboxamide → 5-Amino-1-(5-Phospho-D-ribosyl)imidazole-4-carboxamide + D-erythro-1-(Imidazol-4-yl)glycerol 3-phosphate + L-Glutamate + H+  (cytosol)
   Genes: WP_013247571.1 and WP_013247574.1

7. Imidazoleglycerol-phosphate dehydratase (IGPDH), EC 4.2.1.19
   D-erythro-1-(Imidazol-4-yl)glycerol 3-phosphate → H2O + 3-(Imidazol-4-yl)-2-oxopropyl phosphate  (cytosol)
   Genes: WP_013247570.1

8. Histidinol-phosphate transaminase (HSTPT), EC 2.6.1.9
   L-Glutamate + 3-(Imidazol-4-yl)-2-oxopropyl phosphate → 2-Oxoglutarate + L-Histidinol phosphate  (cytosol)
   Genes: WP_013247023.1

9. Histidinol-phosphatase (HISTP), EC 3.1.3.15
   H2O + L-Histidinol phosphate → L-Histidinol + Phosphate  (cytosol)
   Genes: WP_013246772.1

10. Histidinol dehydrogenase (HISTD), EC 1.1.1.23
   H2O + L-Histidinol + 2 NAD+ → 3 H+ + L-Histidine + 2 NADH  (cytosol)
   Genes: WP_013247569.1